Pyridoxine 5'-phosphate biosynthesis in Vibrio mimicus

Class: Cofactor biosynthesis. Proteins placed by automatic annotation (unreviewed entries).

Sub-pathway: pyridoxine 5'-phosphate from D-erythrose 4-phosphate
Step 1 of 5: erythrose-4-phosphate dehydrogenase (EC 1.2.1.72). Genes: epd (AL544_015710, A0A2J9V0T0)
  D-erythrose 4-phosphate + NAD(+) + H2O = 4-phospho-D-erythronate + NADH + 2 H(+) [RHEA:12056]
Step 2 of 5: 4-phosphoerythronate dehydrogenase (EC 1.1.1.290). Genes: pdxB (AL544_009615, A0A2J9UXT1)
  4-phospho-D-erythronate + NAD(+) = (R)-3-hydroxy-2-oxo-4-phosphooxybutanoate + NADH + H(+) [RHEA:18829]
Step 3 of 5: phosphoserine transaminase (EC 2.6.1.52). Genes: serC (AL544_019205, A0A2J9V2P7)
  4-(phosphooxy)-L-threonine + 2-oxoglutarate = (R)-3-hydroxy-2-oxo-4-phosphooxybutanoate + L-glutamate [RHEA:16573]
  O-phospho-L-serine + 2-oxoglutarate = 3-phosphooxypyruvate + L-glutamate [RHEA:14329]
Step 4 of 5: 4-hydroxythreonine-4-phosphate dehydrogenase (EC 1.1.1.262). Genes: pdxA (AL544_015500, A0A2J9V0P9)
  4-(phosphooxy)-L-threonine + NAD(+) = 3-amino-2-oxopropyl phosphate + CO2 + NADH [RHEA:32275]
Step 5 of 5: pyridoxine 5'-phosphate synthase (EC 2.6.99.2). Genes: pdxJ (AL544_011320, A0A2J9UYN3)
  3-amino-2-oxopropyl phosphate + 1-deoxy-D-xylulose 5-phosphate = pyridoxine 5'-phosphate + phosphate + 2 H2O + H(+) [RHEA:15265]
